Organism: Phyllostachys edulis
Source: MapMan bin assignment (PLAZA 5.0)

Genes assigned to this bin (3):
- PH02Gene35029
- PH02Gene37763
- PH02Gene35028

MapMan bin: Cell wall organisation > sporopollenin > biosynthesis > long-chain fatty acid hydroxylase
Identifier: 21.8.1.8
Parent bin: Cell wall organisation > sporopollenin > biosynthesis
